Pathway: Butanoate metabolism - Mumia sp. ZJ1417
KEGG pathway muz00650
Organism: Mumia sp. ZJ1417 (Prokaryotes > Bacteria > Actinomycetota > Mumia)
Projected from a reference pathway through KEGG orthologs, so not all of it need apply to this organism.
Class: Metabolism > Carbohydrate metabolism

[GABA (gamma-Aminobutyrate) shunt (module M00027, complete in this genome)]
(1) L-Glutamate => 4-Aminobutanoate. L-Glutamate <=> 4-Aminobutanoate + CO2 (R00261, EC 4.1.1.15). Catalysed by glutamate decarboxylase: H4N58_03065, H4N58_14355.
(2) 4-Aminobutanoate <=> Succinate semialdehyde. 4-Aminobutanoate + 2-Oxoglutarate <=> Succinate semialdehyde + L-Glutamate (R01648, EC 2.6.1.19). Catalysed by 4-aminobutyrate aminotransferase / (S)-3-amino-2-methylpropionate transaminase / 5-aminovalerate transaminase: gabT (H4N58_00740), gabT (H4N58_14760).
(3) Succinate semialdehyde => Succinate. Succinate semialdehyde + NAD+ + H2O <=> Succinate + NADH + H+ (R00713, EC 1.2.1.16). Catalysed by succinate-semialdehyde dehydrogenase / glutarate-semialdehyde dehydrogenase: H4N58_14415, H4N58_14765, H4N58_16235, H4N58_19565. Alternatively: Succinate semialdehyde + NADP+ + H2O <=> Succinate + NADPH + H+ (R00714, EC 1.2.1.16, 1.2.1.79). Catalysed by succinate-semialdehyde dehydrogenase / glutarate-semialdehyde dehydrogenase: H4N58_14415, H4N58_14765, H4N58_16235, H4N58_19565.

[Ketone body biosynthesis, acetyl-CoA => acetoacetate/3-hydroxybutyrate/acetone (module M00088, partly present)]
(1) Acetyl-CoA <=> Acetoacetyl-CoA. 2 Acetyl-CoA <=> CoA + Acetoacetyl-CoA (R00238, EC 2.3.1.9). Catalysed by acetyl-CoA C-acetyltransferase: H4N58_03160, H4N58_06120, H4N58_11095, H4N58_13590, H4N58_19110.
(2) Acetoacetyl-CoA + Acetyl-CoA => (S)-3-Hydroxy-3-methylglutaryl-CoA. Reaction R01978. No gene is listed for this step.
(3) (S)-3-Hydroxy-3-methylglutaryl-CoA => Acetoacetate + Acetyl-CoA. (S)-3-Hydroxy-3-methylglutaryl-CoA <=> Acetyl-CoA + Acetoacetate (R01360, EC 4.1.3.4). Catalysed by hydroxymethylglutaryl-CoA lyase: H4N58_00435, H4N58_03190, H4N58_12895.
(4) Acetoacetate <=> (R)-3-Hydroxybutanoate. (R)-3-Hydroxybutanoate + NAD+ <=> Acetoacetate + NADH + H+ (R01361, EC 1.1.1.30). Catalysed by 3-hydroxybutyrate dehydrogenase: H4N58_14005.
(5) From the product of step 3: Acetoacetate => Acetone. Reaction R01366. No gene is listed for this step.

[Further reactions]
* Acetoacetate <=> Acetoacetyl-CoA. Succinyl-CoA + Acetoacetate <=> Succinate + Acetoacetyl-CoA (R00410, EC 2.8.3.5). Catalysed by 3-oxoacid CoA-transferase subunit A: H4N58_01925; 3-oxoacid CoA-transferase subunit B: H4N58_01920.
* Succinate <=> Fumarate. Quinone + Succinate <=> Hydroquinone + Fumarate (R02164, EC 1.3.5.1). Catalysed by succinate dehydrogenase flavoprotein subunit: H4N58_15905; succinate dehydrogenase iron-sulfur subunit: H4N58_15900; succinate dehydrogenase cytochrome b subunit: H4N58_15910.
* Pyruvate => Acetyl-CoA. Acetyl-CoA + Formate <=> CoA + Pyruvate (R00212, EC 2.3.1.54). Catalysed by formate C-acetyltransferase: pflB (H4N58_03575).
* Pyruvate => (S)-2-Acetolactate. (S)-2-Acetolactate + CO2 <=> 2 Pyruvate (R00226, EC 2.2.1.6). Catalysed by acetolactate synthase I/II/III large subunit: H4N58_01955, H4N58_13215; acetolactate synthase I/III small subunit: ilvN (H4N58_13210).
* Pyruvate => Acetyl-CoA. 2 Reduced ferredoxin + Acetyl-CoA + CO2 + 2 H+ <=> 2 Oxidized ferredoxin + Pyruvate + CoA (R01196, EC 1.2.7.11). Catalysed by 2-oxoglutarate/2-oxoacid ferredoxin oxidoreductase subunit alpha: H4N58_16880; 2-oxoglutarate/2-oxoacid ferredoxin oxidoreductase subunit beta: H4N58_16885.
* Crotonoyl-CoA <=> (S)-3-Hydroxybutanoyl-CoA. (S)-3-Hydroxybutanoyl-CoA <=> Crotonoyl-CoA + H2O (R03026, EC 4.2.1.17). Catalysed by enoyl-CoA hydratase: H4N58_13480; 3-hydroxyacyl-CoA dehydrogenase / enoyl-CoA hydratase / 3-hydroxybutyryl-CoA epimerase: H4N58_03155, H4N58_19105.
* (S)-3-Hydroxybutanoyl-CoA <=> Acetoacetyl-CoA. (S)-3-Hydroxybutanoyl-CoA + NAD+ <=> Acetoacetyl-CoA + NADH + H+ (R01975, EC 1.1.1.35). Catalysed by 3-hydroxyacyl-CoA dehydrogenase: H4N58_05830; 3-hydroxyacyl-CoA dehydrogenase / enoyl-CoA hydratase / 3-hydroxybutyryl-CoA epimerase: H4N58_03155, H4N58_19105.
* (S)-3-Hydroxybutanoyl-CoA <=> Acetoacetyl-CoA. (S)-3-Hydroxybutanoyl-CoA + NADP+ <=> Acetoacetyl-CoA + NADPH + H+ (R01976, EC 1.1.1.157). Catalysed by 3-hydroxybutyryl-CoA dehydrogenase: H4N58_02000, H4N58_05830, H4N58_06025.
* (S)-3-Hydroxybutanoyl-CoA <=> (R)-3-Hydroxybutanoyl-CoA (R03276, EC 5.1.2.3). Catalysed by 3-hydroxyacyl-CoA dehydrogenase / enoyl-CoA hydratase / 3-hydroxybutyryl-CoA epimerase: H4N58_03155, H4N58_19105.
* Crotonoyl-CoA => Butanoyl-CoA. Butanoyl-CoA + NADP+ <=> Crotonoyl-CoA + NADPH + H+ (R09738, EC 1.3.1.86). Catalysed by crotonyl-CoA reductase: ccrA (H4N58_06095).
* Maleic acid <=> Fumarate (R01087, EC 5.2.1.1). Catalysed by maleate isomerase: H4N58_12795, H4N58_14835.

[Compounds on the reference map, across all species]
Pyruvate; Acetyl-CoA; L-Glutamate; 2-Oxoglutarate; Succinate; Succinyl-CoA; Fumarate; Methanol; Butanoyl-CoA; Acetoacetate; Acetone; Succinate semialdehyde; Butanoic acid; Acetoacetyl-CoA; 4-Aminobutanoate; (S)-3-Hydroxy-3-methylglutaryl-CoA; (R)-Malate; Diacetyl; (R)-Acetoin; Crotonoyl-CoA; 4-Hydroxybutanoic acid; (R)-3-Hydroxybutanoate; (S)-3-Hydroxybutanoyl-CoA; Maleic acid; Butanal; (S)-Acetoin; Propan-2-ol; Vinylacetyl-CoA; Glutaconyl-1-CoA; Butanoylphosphate; 2-Hydroxyglutarate; (R,R)-Butane-2,3-diol; (S,S)-Butane-2,3-diol; 2-Hydroxyglutaryl-CoA; (R)-3-Hydroxybutanoyl-CoA; (R)-3-((R)-3-Hydroxybutanoyloxy)butanoate; (S)-2-Acetolactate; 1-Butanol; Poly-beta-hydroxybutyrate; 3-Butynoate; 3-Butyn-1-al; 3-Butyn-1-ol; 4-Hydroxybutyryl-CoA; Methyl acetate; meso-2,3-Butanediol; Propane; Butane

[Modules complete in this genome]
* GABA (gamma-Aminobutyrate) shunt (M00027)

[Related pathways]
* Glycolysis / Gluconeogenesis; Citrate cycle (TCA cycle); Alanine, aspartate and glutamate metabolism; Arginine and proline metabolism; Pyruvate metabolism; Vitamin B6 metabolism
